One subsystem of EMBL GEMs Algiphilus aromaticivorans DG1253, a genome-scale metabolic model of Algiphilus aromaticivorans DG1253: 10 reactions and 10 genes.
The model file names no subsystems; reactions are grouped by the subsystem or pathway that their identifiers have in BiGG, VMH, KEGG or MetaCyc, so a group may be only a fragment of its pathway.

reaction | equation | compartment | EC | gene rule | PMID
Allantoate amidinohydrolase  reversible | Allantoate + H2O <-> (-)-Ureidoglycolate + Urea | cytosol | 3.5.3.4 | - | -
Histidinol-phosphatase | H2O + L-Histidinol phosphate -> L-Histidinol + Phosphate | cytosol | 3.1.3.15 | WP_043772396.1 | -
Histidinol dehydrogenase | H2O + L-Histidinol + 2 NAD+ -> 3 H+ + L-Histidine + 2 NADH | cytosol | 1.1.1.23 | WP_043765291.1 | -
Phosphoribosylpyrophosphate synthetase | ATP + Alpha-D-Ribose 5-phosphate <-> AMP + H+ + 5-Phospho-alpha-D-ribose 1-diphosphate | cytosol | 2.7.6.1 | WP_052367563.1 | -
ATP phosphoribosyltransferase | ATP + 5-Phospho-alpha-D-ribose 1-diphosphate -> Diphosphate + 1-(5-Phosphoribosyl)-ATP | cytosol | 2.4.2.17 | WP_043765289.1 | -
Phosphoribosyl-ATP pyrophosphatase | H2O + 1-(5-Phosphoribosyl)-ATP -> H+ + Diphosphate + 1-(5-Phosphoribosyl)-AMP | cytosol | 3.6.1.31 | WP_043767034.1 or WP_043769576.1 | -
Phosphoribosyl-AMP cyclohydrolase | H2O + 1-(5-Phosphoribosyl)-AMP -> 1-(5-Phosphoribosyl)-5-[(5-phosphoribosylamino)methylideneamino]imidazole-4-carboxamide | cytosol | 3.5.4.19 | WP_043767034.1 | -
1-(5-phosphoribosyl)-5-[(5-phosphoribosylamino)methylideneamino)imidazole-4-carboxamide isomerase | 1-(5-Phosphoribosyl)-5-[(5-phosphoribosylamino)methylideneamino]imidazole-4-carboxamide <-> 5-[(5-phospho-1-deoxyribulos-1-ylamino)methylideneamino]-1-(5-phosphoribosyl)imidazole-4-carboxamide | cytosol | 5.3.1.16 | WP_043769570.1 | -
Imidazole-glycerol-3-phosphate synthase | L-Glutamine + 5-[(5-phospho-1-deoxyribulos-1-ylamino)methylideneamino]-1-(5-phosphoribosyl)imidazole-4-carboxamide -> 5-Amino-1-(5-Phospho-D-ribosyl)imidazole-4-carboxamide + D-erythro-1-(Imidazol-4-yl)glycerol 3-phosphate + L-Glutamate + H+ | cytosol | 4.1.3.- | WP_043769567.1 and WP_043769573.1 | -
Imidazoleglycerol-phosphate dehydratase | D-erythro-1-(Imidazol-4-yl)glycerol 3-phosphate -> H2O + 3-(Imidazol-4-yl)-2-oxopropyl phosphate | cytosol | 4.2.1.19 | WP_043769565.1 | -

Subsystem: Histidine metabolism